One subsystem of AGORA2 Campylobacter gracilis RM3268, a genome-scale metabolic model of Campylobacter gracilis RM3268, version 2.01: 9 reactions and 7 genes.

1. NAD Kinase, EC 2.7.1.23
   ATP + Nicotinamide adenine dinucleotide -> ADP + proton + Nicotinamide adenine dinucleotide phosphate  (cytosol)
   Genes: g.2260.peg.939
   Rhea 18632; KEGG R00104; MetaNetX MNXR101882

2. NAD kinase (dTTP), EC 2.7.1.23
   dTTP + Nicotinamide adenine dinucleotide -> dTDP + proton + Nicotinamide adenine dinucleotide phosphate  (cytosol)
   Genes: g.2260.peg.939
   MetaNetX MNXR94325

3. nicotinamide-nucleotide adenylyltransferase, EC 2.7.7.1, 2.7.7.18
   ATP + proton + NMN -> Nicotinamide adenine dinucleotide + Diphosphate  (cytosol)
   Genes: g.2260.peg.367
   Rhea 21363; KEGG R00137; MetaNetX MNXR95841

4. NMN phosphatase, EC 3.1.3.2
   ADP + proton + NMN -> ATP + N-Ribosylnicotinamide  (cytosol)
   Genes: g.2260.peg.51
   MetaNetX MNXR4644

5. nicotinamidase, EC 3.5.1.19
   Water + Nicotinamide -> Nicotinate + Ammonium  (cytosol)
   Genes: g.2260.peg.1723
   MetaNetX MNXR83458

6. NAPRTase, EC 2.4.2.11
   proton + Nicotinate + 5-Phospho-alpha-D-ribose 1-diphosphate -> Nicotinate D-ribonucleotide + Diphosphate  (cytosol)
   Genes: g.2260.peg.2262
   MetaNetX MNXR101910

7. Nicotinate-Nucleotide Adenylyltransferase, EC 2.7.7.1, 2.7.7.18
   ATP + proton + Nicotinate D-ribonucleotide -> Deamino-NAD+ + Diphosphate  (cytosol)
   Genes: 553220.3.1441.peg
   Rhea 22863; KEGG R03005; MetaNetX MNXR101978

8. NAD synthase (nh3), EC 6.3.1.5, 6.3.5.1
   ATP + Deamino-NAD+ + Ammonium -> AMP + proton + Nicotinamide adenine dinucleotide + Diphosphate  (cytosol)
   Genes: 553220.3.1718.peg
   Rhea 21191; KEGG R00189; MetaNetX MNXR101897

9. Nicotinate-nucleotide dimethylbenzimidazole phosphoribosyltransferase, EC 2.4.2.21
   5,6-Dimethylbenzimidazole + Nicotinate D-ribonucleotide -> N1-(5-Phospho-alpha-D-ribosyl)-5,6-dimethylbenzimidazole + proton + Nicotinate  (cytosol)
   MetaNetX MNXR3837

Subsystem: NAD metabolism